Pathway: Sphingolipid metabolism - Xiphophorus hellerii (green swordtail)
KEGG pathway xhe00600
Organism: Xiphophorus hellerii (green swordtail) (Eukaryotes > Animals > Fishes > other Teleostei)
Derived from the reference map by orthology, which does not show that the pathway is active here.
Class: Metabolism > Lipid metabolism

## Sphingosine biosynthesis (module M00099, complete in this genome)
(1) Palmitoyl-CoA => 3-Dehydrosphinganine. Palmitoyl-CoA + L-Serine <=> 3-Dehydrosphinganine + CoA + CO2 (R01281, EC 2.3.1.50). Catalysed by serine palmitoyltransferase: 116709596, sptlc3 (116713560), sptlc1 (116723830), sptlc2b (116734200).
(2) 3-Dehydrosphinganine => Sphinganine. Sphinganine + NADP+ <=> 3-Dehydrosphinganine + NADPH + H+ (R02978, EC 1.1.1.102). Catalysed by 3-dehydrosphinganine reductase: kdsr (116721301).
(3) Sphinganine => Dihydroceramide. Acyl-CoA + Sphinganine <=> CoA + Dihydroceramide (R06517, EC 2.3.1.291, 2.3.1.297, 2.3.1.298, 2.3.1.299). Catalysed by sphingoid base N-stearoyltransferase: cers1 (116725441); sphingoid base N-palmitoyltransferase: 116708203, cers5 (116710701), cers6 (116722749); very-long-chain ceramide synthase: cers2b (116717375), 116721356, 116726320, cers2a (116730843); very-long-chain ceramide synthase / ultra-long-chain ceramide synthase: cers3b (116708311), cers3a (116718874).
(4) Dihydroceramide => N-Acylsphingosine. Dihydroceramide + 2 Ferrocytochrome b5 + Oxygen + 2 H+ <=> N-Acylsphingosine + 2 Ferricytochrome b5 + 2 H2O (R06519, EC 1.14.19.17). Catalysed by sphingolipid 4-desaturase/C4-monooxygenase: degs2 (116708982), degs1 (116712798).
(5) N-Acylsphingosine => Sphingosine. N-Acylsphingosine + H2O <=> Fatty acid + Sphingosine (R01494, EC 3.5.1.23). Catalysed by alkaline ceramidase: acer2 (116720421), acer1 (116726445); acid ceramidase: asah1b (116719553); neutral ceramidase: asah2 (116726955).

## Lactosylceramide biosynthesis (module M00066, complete in this genome)
(1) N-Acylsphingosine => Glucosylceramide. UDP-glucose + N-Acylsphingosine <=> UDP + Glucosylceramide (R01497, EC 2.4.1.80). Catalysed by ceramide glucosyltransferase: ugcg (116723978).
(2) Glucosylceramide => Lactosylceramide. Glucosylceramide + UDP-alpha-D-galactose <=> Lactosylceramide + UDP (R03354, EC 2.4.1.274). Catalysed by beta-1,4-galactosyltransferase 5: b4galt5 (116728182).

## Sphingosine degradation (module M00100, complete in this genome)
(1) Sphingosine => Sphingosine 1-phosphate. Sphingosine + ATP <=> Sphingosine 1-phosphate + ADP (R01926, EC 2.7.1.91). Catalysed by sphingosine kinase: sphk2 (116717124), sphk1 (116720844), sphk1 (116736174).
(2) Sphingosine 1-phosphate => Ethanolamine phosphate. Sphingosine 1-phosphate <=> Ethanolamine phosphate + Hexadecenal (R06516, EC 4.1.2.27). Catalysed by sphinganine-1-phosphate aldolase: sgpl1 (116713366).

## Sulfoglycolipids biosynthesis, ceramide/1-alkyl-2-acylglycerol => sulfatide/seminolipid (module M00067, complete in this genome)
(1) N-Acylsphingosine => Galactosylceramide. UDP-alpha-D-galactose + N-Acylsphingosine <=> UDP + Galactosylceramide (R01500, EC 2.4.1.47). Catalysed by ceramide galactosyltransferase: ugt8 (116720325).
(2) Galactosylceramide => Sulfatide. 3'-Phosphoadenylyl sulfate + Galactosylceramide <=> Adenosine 3',5'-bisphosphate + Sulfatide (R04017, EC 2.8.2.11). Catalysed by galactosylceramide sulfotransferase: gal3st1b (116723859), gal3st1a (116730464).
(3) New starting compound: 1-Alkyl-2-acylglycerol => Galactosyl-1-alkyl-2-acylglycerol. 1-Alkyl-2-acylglycerol + UDP-alpha-D-galactose <=> Galactosyl-1-alkyl-2-acylglycerol + UDP (R10804, EC 2.4.1.47). Catalysed by ceramide galactosyltransferase: ugt8.
(4) Galactosyl-1-alkyl-2-acylglycerol => Seminolipid. 3'-Phosphoadenylyl sulfate + Galactosyl-1-alkyl-2-acylglycerol <=> Adenosine 3',5'-bisphosphate + Seminolipid (R10805, EC 2.8.2.11). Catalysed by galactosylceramide sulfotransferase: gal3st1b, gal3st1a.

## Further reactions
Dihydroceramide => Sphinganine. Dihydroceramide + H2O <=> Fatty acid + Sphinganine (R06518, EC 3.5.1.23). Catalysed by dihydroceramidase: acer3 (116728426); acid ceramidase: asah1b; neutral ceramidase: asah2.
Sphinganine => Sphinganine 1-phosphate. ATP + Sphinganine <=> ADP + Sphinganine 1-phosphate (R02976, EC 2.7.1.91). Catalysed by sphingosine kinase: sphk2, sphk1.
Sphinganine 1-phosphate => Ethanolamine phosphate. Sphinganine 1-phosphate <=> Ethanolamine phosphate + Hexadecanal (R02464, EC 4.1.2.27). Catalysed by sphinganine-1-phosphate aldolase: sgpl1.
Sphinganine 1-phosphate => Sphinganine. Sphinganine 1-phosphate + H2O <=> Sphinganine + Orthophosphate (R06520, EC 3.1.3.4). Catalysed by phospholipid phosphatase: plpp2a (116708894), 116720660, 116721149, plpp1a (116724309), plpp2b (116725986), plpp3 (116726475), 116730302, ppap2d (116735376); sphingosine-1-phosphate phosphatase 1: 116709640, 116734139; sphingosine-1-phosphate phosphotase 2: sgpp2 (116737385).
Phytoceramide => Phytosphingosine. Phytoceramide + H2O <=> Fatty acid + Phytosphingosine (R06528, EC 3.5.1.23). Catalysed by acid ceramidase: asah1b; neutral ceramidase: asah2.
N-Acylsphingosine => Ceramide 1-phosphate. ATP + N-Acylsphingosine <=> ADP + Ceramide 1-phosphate (R01495, EC 2.7.1.138). Catalysed by ceramide kinase: 116707888, 116726892, cerk (116736583).
Ceramide 1-phosphate => N-Acylsphingosine. Ceramide 1-phosphate + H2O <=> N-Acylsphingosine + Orthophosphate (R06522, EC 3.1.3.4). Catalysed by phospholipid phosphatase: plpp2a, 116720660, 116721149, plpp1a, plpp2b, plpp3, 116730302, ppap2d; sphingosine-1-phosphate phosphatase 1: 116709640, 116734139; sphingosine-1-phosphate phosphotase 2: sgpp2.
Galactosylceramide => N-Acylsphingosine. Galactosylceramide + H2O <=> D-Galactose + N-Acylsphingosine (R03617, EC 3.2.1.46). Catalysed by galactosylceramidase: galcb (116709385).
Sphingomyelin => N-Acylsphingosine. Sphingomyelin + H2O <=> N-Acylsphingosine + Choline phosphate (R02541, EC 3.1.4.12). Catalysed by sphingomyelin phosphodiesterase: smpd1 (116727823); sphingomyelin phosphodiesterase 2: smpd2b (116711097); sphingomyelin phosphodiesterase 3: smpd5 (116717032), smpd3 (116735389); sphingomyelin phosphodiesterase 4: 116710398, smpd4 (116710610); ectonucleotide pyrophosphatase/phosphodiesterase family member 7: 116716877, 116736184.
N-Acylsphingosine <=> Sphingomyelin. N-Acylsphingosine + Phosphatidylcholine <=> Sphingomyelin + 1,2-Diacyl-sn-glycerol (R08969, EC 2.7.8.27). Catalysed by sphingomyelin synthase / ceramide phosphoethanolamine synthase / phosphatidylethanolamine phospholipase C: sgms1a (116713534), sgms2a (116719917), 116732603.
N-Acylsphingosine => Ceramide phosphoethanolamine. Phosphatidylethanolamine + N-Acylsphingosine <=> Ceramide phosphoethanolamine + 1,2-Diacyl-sn-glycerol (R13541, EC 2.7.8.48). Catalysed by sphingomyelin synthase / ceramide phosphoethanolamine synthase / phosphatidylethanolamine phospholipase C: sgms1a, sgms2a, 116732603; ceramide phosphoethanolamine synthase / phosphatidylethanolamine phospholipase C: samd8b (116727521), 116736990.
Digalactosylceramide => Galactosylceramide. Digalactosylceramide + H2O <=> Galactosylceramide + D-Galactose (R04019, EC 3.2.1.22). Catalysed by alpha-galactosidase: gla (116714683).
Sulfatide => Galactosylceramide. Sulfatide + H2O <=> Galactosylceramide + Sulfate (R04856, EC 3.1.6.8). Catalysed by arylsulfatase A: arsa (116733466).
Digalactosylceramide => Digalactosylceramide sulfate. 3'-Phosphoadenylyl sulfate + Digalactosylceramide <=> Adenosine 3',5'-bisphosphate + Digalactosylceramide sulfate (R05105, EC 2.8.2.11). Catalysed by galactosylceramide sulfotransferase: gal3st1b, gal3st1a.
Sphingosine => N-Acylsphingosine. Acyl-CoA + Sphingosine <=> CoA + N-Acylsphingosine (R01496, EC 2.3.1.291, 2.3.1.297, 2.3.1.298, 2.3.1.299). Catalysed by sphingoid base N-stearoyltransferase: cers1; sphingoid base N-palmitoyltransferase: 116708203, cers5, cers6; very-long-chain ceramide synthase: cers2b, 116721356, 116726320, cers2a; very-long-chain ceramide synthase / ultra-long-chain ceramide synthase: cers3b, cers3a.
Sphingosine => Psychosine. UDP-alpha-D-galactose + Sphingosine <=> UDP + Psychosine (R01928, EC 2.4.1.47). Catalysed by ceramide galactosyltransferase: ugt8.
Psychosine => Sphingosine. Psychosine + H2O <=> D-Galactose + Sphingosine (R13179, EC 3.2.1.46). Catalysed by galactosylceramidase: galcb.
Glucosylceramide => N-Acylsphingosine. Glucosylceramide + H2O <=> D-Glucose + N-Acylsphingosine (R01498, EC 3.2.1.45). Catalysed by glucosylceramidase: gba1 (116717823); non-lysosomal glucosylceramidase: gba2 (116733505).
Lactosylceramide => Glucosylceramide. Lactosylceramide + H2O <=> Glucosylceramide + D-Galactose (R03355, EC 3.2.1.23). Catalysed by beta-galactosidase: glb1 (116720056).
Lactosylceramide => Lactosylceramide sulfate. 3'-Phosphoadenylyl sulfate + Lactosylceramide <=> Adenosine 3',5'-bisphosphate + Lactosylceramide sulfate (R12960, EC 2.8.2.11). Catalysed by galactosylceramide sulfotransferase: gal3st1b, gal3st1a.
Lactosylceramide sulfate => Lactosylceramide. Lactosylceramide sulfate + H2O <=> Lactosylceramide + Sulfate (R12961, EC 3.1.6.8). Catalysed by arylsulfatase A: arsa.
Lactosylceramide sulfate => Gangliotriaosylceramide-II3 sulfate. UDP-N-acetyl-D-galactosamine + Lactosylceramide sulfate <=> UDP + Gangliotriaosylceramide-II3 sulfate (R12962, EC 2.4.1.92). Catalysed by (N-Acetylneuraminyl)-galactosylglucosylceramide N-acetylgalactosaminyltransferase: b4galnt1b (116710988), 116710989, b4galnt1a (116727168).
Gangliotriaosylceramide-II3 sulfate => Lactosylceramide sulfate. Gangliotriaosylceramide-II3 sulfate + H2O <=> Lactosylceramide sulfate + N-Acetyl-D-galactosamine (R12963, EC 3.2.1.52). Catalysed by hexosaminidase: hexa (116710545), hexb (116725045).
Sphingosine 1-phosphate => Sphingosine. Sphingosine 1-phosphate + H2O <=> Sphingosine + Orthophosphate (R06521, EC 3.1.3.4). Catalysed by phospholipid phosphatase: plpp2a, 116720660, 116721149, plpp1a, plpp2b, plpp3, 116730302, ppap2d; sphingosine-1-phosphate phosphatase 1: 116709640, 116734139; sphingosine-1-phosphate phosphotase 2: sgpp2.
GM4 => Galactosylceramide. Galactosylceramide + N-Acetylneuraminate <=> GM4 + H2O (R04018, EC 3.2.1.18). Catalysed by sialidase-1: neu1 (116731929); sialidase-2/3/4: 116720548, 116723766, 116724273, 116724274, 116724275, 116724277, 116724278, 116728661, neu4 (116737467).
Globoside => alpha-D-Galactosyl-(1->4)-beta-D-galactosyl-(1->4)-beta-D-glucosyl-(1<->1)-ceramide. alpha-D-Galactosyl-(1->4)-beta-D-galactosyl-(1->4)-beta-D-glucosyl-(1<->1)-ceramide + N-Acetyl-D-galactosamine <=> Globoside + H2O (R04184, EC 3.2.1.52). Catalysed by hexosaminidase: hexa, hexb.
alpha-D-Galactosyl-(1->4)-beta-D-galactosyl-(1->4)-beta-D-glucosyl-(1<->1)-ceramide => Lactosylceramide. alpha-D-Galactosyl-(1->4)-beta-D-galactosyl-(1->4)-beta-D-glucosyl-(1<->1)-ceramide + H2O <=> D-Galactose + Lactosylceramide (R03618, EC 3.2.1.22). Catalysed by alpha-galactosidase: gla.
D-Galactosyl-N-acetyl-D-galactosaminyl-(N-acetylneuraminyl)-D-galactosyl-D-glucosylceramide => N-Acetyl-D-galactosaminyl-(N-acetylneuraminyl)-D-galactosyl-D-glucosylceramide. D-Galactosyl-N-acetyl-D-galactosaminyl-(N-acetylneuraminyl)-D-galactosyl-D-glucosylceramide + H2O <=> N-Acetyl-D-galactosaminyl-(N-acetylneuraminyl)-D-galactosyl-D-glucosylceramide + D-Galactose (R04633, EC 3.2.1.23). Catalysed by beta-galactosidase: glb1.
N-Acetyl-D-galactosaminyl-(N-acetylneuraminyl)-D-galactosyl-D-glucosylceramide => GM3. N-Acetyl-D-galactosaminyl-(N-acetylneuraminyl)-D-galactosyl-D-glucosylceramide + H2O <=> GM3 + N-Acetyl-D-galactosamine (R04586, EC 3.2.1.52). Catalysed by hexosaminidase: hexa, hexb.
GM3 => Lactosylceramide. Lactosylceramide + N-Acetylneuraminate <=> GM3 + H2O (R03491, EC 3.2.1.18). Catalysed by sialidase-1: neu1; sialidase-2/3/4: 116720548, 116723766, 116724273, 116724274, 116724275, 116724277, 116724278, 116728661, neu4.
GA1 => GA2. GA1 + H2O <=> GA2 + D-Galactose (R05112, EC 3.2.1.23). Catalysed by beta-galactosidase: glb1.
GA2 => Lactosylceramide. GA2 + H2O <=> Lactosylceramide + N-Acetyl-D-galactosamine (R03492, EC 3.2.1.52). Catalysed by hexosaminidase: hexa, hexb.
D-Glucosylsphingosine => Sphingosine. D-Glucosylsphingosine + H2O <=> D-Glucose + Sphingosine (R13178, EC 3.2.1.45). Catalysed by glucosylceramidase: gba1; non-lysosomal glucosylceramidase: gba2.

## Other genes on the map
psap (116713073): prosaposin isoform X1 [K12382]
gm2a (116714799): ganglioside GM2 activator [K12383]
sftpba (116724957): saposin [K12382]
sftpbb (116730343): saposin [K12382]

## Compounds on the reference map, across all species
L-Serine; Palmitoyl-CoA; N-Acylsphingosine; Sphingosine; Ethanolamine phosphate; Sphingomyelin; Sphinganine; Sphinganine 1-phosphate; Glucosylceramide; Lactosylceramide; Psychosine; Galactosylceramide; 3-Dehydrosphinganine; Ceramide 1-phosphate; D-Glucosylsphingosine; Globoside; Lactosylceramide sulfate; Sphingosyl-phosphocholine; GM3; alpha-D-Galactosyl-(1->4)-beta-D-galactosyl-(1->4)-beta-D-glucosyl-(1<->1)-ceramide; N-Acetyl-D-galactosaminyl-(N-acetylneuraminyl)-D-galactosyl-D-glucosylceramide; D-Galactosyl-N-acetyl-D-galactosaminyl-(N-acetylneuraminyl)-D-galactosyl-D-glucosylceramide; Ceramide 2-aminoethylphosphonate; Ceramide phosphoethanolamine; Sphingosine 1-phosphate; Sulfatide; Digalactosylceramide; Digalactosylceramide sulfate; GM4; GA2; GA1; Dihydroceramide; Phytosphingosine; Phytoceramide; Gangliotriaosylceramide-II3 sulfate; Oxidized ceramide

## Modules complete in this genome
Lactosylceramide biosynthesis (M00066)
Sphingosine biosynthesis (M00099)
Sphingosine degradation (M00100)
Sulfoglycolipids biosynthesis, ceramide/1-alkyl-2-acylglycerol => sulfatide/seminolipid (M00067)
Ceramide biosynthesis (M00094)

## Related pathways
Glycine, serine and threonine metabolism; Glycosphingolipid biosynthesis - lacto and neolacto series; Glycosphingolipid biosynthesis - globo and isoglobo series; Glycosphingolipid biosynthesis - ganglio series
